Proteasomal Pup-dependent pathway in Mycobacterium shigaense

Class: Protein degradation. Proteins placed by automatic annotation (unreviewed entries).

Other members. Genes: prcA (MSG_02974, A0A1Z4EJF3), pafA (MSG_02973, A0A1Z4EJH7), pup (MSG_02976, A0A1Z4EJH9), MSG_02977 (A0A1Z4EJI4), prcB (MSG_02975, A0A1Z4EJM1)
